Transport in Pisciglobus halotolerans DSM 27630
Subsystem of EMBL GEMs Pisciglobus halotolerans DSM 27630, a genome-scale metabolic model of Pisciglobus halotolerans DSM 27630. It holds 88 reactions and 93 genes.
The model file names no subsystems; reactions are grouped by the subsystem or pathway that their identifiers have in BiGG, VMH, KEGG or MetaCyc, so a group may be only a fragment of its pathway.

- H+ [extracellular space] + 2 Hydroxymethyl phenol [extracellular space] <-> H+ [cytosol] + 2 Hydroxymethyl phenol [cytosol]. 2  hydroxymethyl phenol transport inout via proton symport, no gene assigned.
- H+ [extracellular space] + 2-Phosphoglycolate [extracellular space] <-> 2-Phosphoglycolate [cytosol] + H+ [cytosol]. 2 Phosphoglycolate transport inout via proton symport, no gene assigned.
- L Arabinitol [extracellular space] <-> L Arabinitol [cytosol]. L arabinitol transport via passive diffusion, no gene assigned.
- Adenosine [extracellular space] + H+ [extracellular space] -> Adenosine [cytosol] + H+ [cytosol]. Adenosine transport in via proton symport, encoded by WP_092090767.1.
- ATP [cytosol] + H2O [cytosol] + L-Arabinose [extracellular space] -> ADP [cytosol] + L-Arabinose [cytosol] + H+ [cytosol] + Phosphate [cytosol]. L-arabinose transport via ABC system (EC 3.6.3.17), encoded by WP_047390113.1.
- Phosphoenolpyruvate [cytosol] + Arbutin [extracellular space] -> Arbutin 6-phosphate [cytosol] + Pyruvate [cytosol]. Arbutin transport via PEPPyr PTS, encoded by WP_047390049.1 and WP_092091088.1 and WP_092091976.1.
- ATP [cytosol] + Calcium [cytosol] + H2O [cytosol] -> ADP [cytosol] + H+ [cytosol] + Phosphate [cytosol] + Calcium [extracellular space]. Calcium efflux  via ABC system (EC 3.6.3, 3.6.3.8), encoded by WP_092091049.1.
- ATP [cytosol] + Cadmium [cytosol] + H2O [cytosol] -> ADP [cytosol] + H+ [cytosol] + Phosphate [cytosol] + Cadmium [extracellular space]. Cadmium transport out via ABC system (EC 3.6.3.46), encoded by WP_092090740.1 or WP_092090754.1.
- ATP [cytosol] + H2O [cytosol] + Cellulose (n=6 repeating units) [extracellular space] -> ADP [cytosol] + H+ [cytosol] + Phosphate [cytosol] + Cellulose (n=6 repeating units) [cytosol]. Oligo-cellulose (6) transport via ABC system, no gene assigned.
- Phosphoenolpyruvate [cytosol] + Cellobiose [extracellular space] -> Pyruvate [periplasm] + 6pgg c [cytosol]. Cellobiose transport via PEP:Pyr PTS, encoded by WP_047392495.1 or (WP_092090911.1 and WP_092091061.1).
- ATP [cytosol] + H2O [cytosol] + Choline [extracellular space] -> ADP [cytosol] + Choline [cytosol] + H+ [cytosol] + Phosphate [cytosol]. Choline transport via ABC system, encoded by (WP_047390594.1 and WP_047390623.1) or (WP_047391264.1 and WP_047391360.1 and WP_092091506.1 and WP_092091546.1).
- ATP [cytosol] + H2O [cytosol] + Choline sulfate [extracellular space] -> ADP [cytosol] + H+ [cytosol] + Phosphate [cytosol] + Choline sulfate [cytosol]. Choline sulfate transport in via ABC system, encoded by WP_047391264.1 and WP_047391360.1 and WP_092091506.1 and WP_092091546.1.
- ATP [cytosol] + H2O [cytosol] + Co2+ [extracellular space] -> ADP [cytosol] + Co2+ [cytosol] + H+ [cytosol] + Phosphate [cytosol]. Cobalt transport via ABC system, encoded by WP_047393247.1 and WP_092091282.1 and WP_092091284.1.
- Coenzyme A [extracellular space] <-> Coenzyme A [cytosol]. COAt, no gene assigned.
- ATP [cytosol] + H2O [cytosol] + L-Carnitine [extracellular space] -> ADP [cytosol] + L-Carnitine [cytosol] + H+ [cytosol] + Phosphate [cytosol]. L-carnitine transport via ABC system, encoded by (WP_047390594.1 and WP_047390623.1) or (WP_047391264.1 and WP_047391360.1 and WP_092091506.1 and WP_092091546.1).
- Cytosine [extracellular space] + H+ [extracellular space] -> Cytosine [cytosol] + H+ [cytosol]. Cytosine transport in via proton symport, encoded by WP_092091779.1.
- ATP [cytosol] + Cu2+ [cytosol] + H2O [cytosol] -> ADP [cytosol] + H+ [cytosol] + Phosphate [cytosol] + Cu2+ [extracellular space]. Copper export via ATPase (EC 3.6.3.4), encoded by WP_092091079.1 or WP_092091182.1.
- Cytidine [extracellular space] + H+ [extracellular space] -> Cytidine [cytosol] + H+ [cytosol]. Cytidine transport in via proton symport, encoded by WP_092090767.1.
- Dodecanoate (n-C12:0) [periplasm] + H+ [periplasm] -> Dodecanoate (n-C12:0) [cytosol] + H+ [cytosol]. Dodecanoate transport via proton symport, no gene assigned.
- H+ [extracellular space] + Dextrin [extracellular space] -> H+ [cytosol] + Dextrin [cytosol]. Dextrin transport in via proton symport, no gene assigned.
- ATP [cytosol] + H2O [cytosol] + Cys-Gly [extracellular space] -> ADP [cytosol] + Cys-Gly [cytosol] + H+ [cytosol] + Phosphate [cytosol]. Dipeptide transport via ABC system  cgly, encoded by WP_047392971.1 and WP_047392977.1 and WP_092090700.1 and WP_092090703.1.
- ATP [cytosol] + H2O [cytosol] + Fe2+ [extracellular space] -> ADP [cytosol] + Fe2+ [cytosol] + H+ [cytosol] + Phosphate [cytosol]. Iron (II) transport via ABC system, encoded by WP_047390992.1 or WP_092091323.1.
- ATP [cytosol] + H2O [cytosol] + 2 Citrate [extracellular space] + Fe3+ [extracellular space] -> ADP [cytosol] + 2 Citrate [cytosol] + Fe3+ [cytosol] + H+ [cytosol] + Phosphate [cytosol]. Iron  III  dicitrate transport via ABC system, no gene assigned.
- H+ [extracellular space] + Folate [extracellular space] <-> H+ [cytosol] + Folate [cytosol]. Folate transport via proton simport, no gene assigned.
- Phosphoenolpyruvate [cytosol] + D-Fructose [extracellular space] -> D-Fructose 1-phosphate [cytosol] + Pyruvate [cytosol]. D-fructose transport via PEP:Pyr PTS, encoded by WP_092090690.1 or (WP_092090993.1 and WP_092090995.1) or (WP_047390049.1 and WP_092090690.1 and WP_092091976.1).
- Phosphoenolpyruvate [cytosol] + D-Glucosamine [extracellular space] -> D-Glucosamine 6-phosphate [cytosol] + Pyruvate [cytosol]. D-glucosamine transport via PEP:Pyr PTS, encoded by WP_047390049.1 and WP_092091819.1 and WP_092091976.1.
- ATP [cytosol] + H2O [cytosol] + Gamma-butyrobetaine [extracellular space] -> ADP [cytosol] + Gamma-butyrobetaine [cytosol] + H+ [cytosol] + Phosphate [cytosol]. Gamma butyrobetaine transport in via ABC system, encoded by WP_047391264.1 and WP_047391360.1 and WP_092091506.1 and WP_092091546.1.
- H+ [extracellular space] + D Gluconate [extracellular space] -> H+ [cytosol] + D Gluconate [cytosol]. D gluconate transport via proton symport, no gene assigned.
- D-Gluconate [extracellular space] + H+ [extracellular space] <-> D-Gluconate [cytosol] + H+ [cytosol]. D-gluconate transport via proton symport, reversible, no gene assigned.
- Phosphoenolpyruvate [cytosol] + D-Glucose [extracellular space] -> D-Glucose 6-phosphate [cytosol] + Pyruvate [cytosol]. D-glucose transport via PEP:Pyr PTS, encoded by (WP_047390049.1 and WP_092091976.1 and WP_092092754.1) or (WP_092090683.1 and WP_092091819.1 and WP_092092253.1) or (WP_092091819.1 and WP_092092253.1 and WP_092092754.1).
- ATP [cytosol] + H2O [cytosol] + L-Glutamine [extracellular space] -> ADP [cytosol] + L-Glutamine [cytosol] + H+ [cytosol] + Phosphate [cytosol]. L-glutamine transport via ABC system (EC 3.6.3.21), encoded by WP_047392417.1 and WP_047392420.1 and WP_047392462.1 and WP_092093460.1.
- L-Glutamate [extracellular space] + Sodium [extracellular space] -> L-Glutamate [cytosol] + Sodium [cytosol]. Na+/glutamate symport, encoded by WP_092092780.1.
- ATP [cytosol] + H2O [cytosol] + Glycine betaine [extracellular space] -> ADP [cytosol] + Glycine betaine [cytosol] + H+ [cytosol] + Phosphate [cytosol]. Glycine betaine transport via ABC system, encoded by (WP_047390594.1 and WP_047390623.1) or (WP_047390952.1 and WP_047390958.1 and WP_092092963.1) or (WP_047391264.1 and WP_047391360.1 and WP_092091506.1 and WP_092091546.1).
- Glycine betaine [extracellular space] + H+ [extracellular space] <-> Glycine betaine [cytosol] + H+ [cytosol]. Glycine betaine transport via proton symport, reversible, encoded by WP_092091735.1.
- Glycerol [extracellular space] -> Glycerol [cytosol]. Glycerol transport via uniport (facilitated diffusion), encoded by WP_047390439.1.
- H+ [periplasm] + Hexadecanoate (n-C16:0) [periplasm] -> H+ [cytosol] + Hexadecanoate (n-C16:0) [cytosol]. Hexadecanoate transport via proton symport, no gene assigned.
- H+ [extracellular space] + L-Histidine [extracellular space] <-> H+ [cytosol] + L-Histidine [cytosol]. L histidine reversible transport via proton symport, no gene assigned.
- H+ [extracellular space] + 4-Hydroxyphenylacetate [extracellular space] <-> H+ [cytosol] + 4-Hydroxyphenylacetate [cytosol]. Ydroxyphenylacetate transport in via proton symporter, no gene assigned.
- H+ [extracellular space] + Hydroquinone [extracellular space] <-> H+ [cytosol] + Hydroquinone [cytosol]. Hydroquinone transport inout via proton symport, no gene assigned.
- H+ [extracellular space] + L-Isoleucine [extracellular space] <-> H+ [cytosol] + L-Isoleucine [cytosol]. L isoleucine reversible transport via proton symport, encoded by WP_092091025.1.
- Phosphoenolpyruvate [cytosol] + Lactose [extracellular space] -> Pyruvate [cytosol] + Lactose-6-phosphate [cytosol]. Lactose transport via PEP:Pyr PTS, no gene assigned.
- H+ [extracellular space] + L-Leucine [extracellular space] <-> H+ [cytosol] + L-Leucine [cytosol]. L leucine reversible transport via proton symport, encoded by WP_092091025.1.
- L-Lactate [cytosol] + Sodium [cytosol] + 2 H+ [extracellular space] + L-Malate [extracellular space] -> 2 H+ [cytosol] + L-Malate [cytosol] + L-Lactate [extracellular space] + Sodium [extracellular space]. Malate HNa lactate antiporter, encoded by WP_092092859.1.
- ATP [cytosol] + H2O [cytosol] + Maltose [extracellular space] -> ADP [cytosol] + H+ [cytosol] + Maltose [cytosol] + Phosphate [cytosol]. Maltose transport via ABC system (EC 3.6.3.19), encoded by WP_052181834.1 and WP_092090794.1 and WP_092091001.1.
- ATP [cytosol] + H2O [cytosol] + Maltoheptaose [extracellular space] -> ADP [cytosol] + H+ [cytosol] + Maltoheptaose [cytosol] + Phosphate [cytosol]. MALTHPabc, no gene assigned.
- Phosphoenolpyruvate [cytosol] + Maltose [extracellular space] -> Maltose 6'-phosphate [cytosol] + Pyruvate [cytosol]. Maltose transport via PEP:Pyr PTS, encoded by WP_047390049.1 and WP_092091976.1 and WP_092093609.1.
- Phosphoenolpyruvate [cytosol] + D-Mannose [extracellular space] -> D-Mannose 6-phosphate [cytosol] + Pyruvate [cytosol]. D-mannose transport via PEP:Pyr PTS, encoded by WP_092090993.1 or (WP_047390049.1 and WP_092091976.1 and WP_092092395.1).
- ATP [cytosol] + H2O [cytosol] + L-Methionine [extracellular space] -> ADP [cytosol] + H+ [cytosol] + L-Methionine [cytosol] + Phosphate [cytosol]. L-methionine transport via ABC system, encoded by (WP_047392143.1 and WP_092091836.1 and WP_092091913.1) or (WP_092090676.1 and WP_092090677.1 and WP_092090678.1).
- ATP [cytosol] + H2O [cytosol] + L Methionine S oxide [extracellular space] -> ADP [cytosol] + H+ [cytosol] + Phosphate [cytosol] + L Methionine S oxide [cytosol]. L methionine S oxide transport via ABC system, encoded by WP_047392143.1 and WP_092091836.1 and WP_092091913.1.
- ATP [cytosol] + H2O [cytosol] + L methionine R oxide [extracellular space] -> ADP [cytosol] + H+ [cytosol] + Phosphate [cytosol] + L methionine R oxide [cytosol]. L methionine R oxide transport via ABC system, encoded by WP_047392143.1 and WP_092091836.1 and WP_092091913.1.
- ATP [cytosol] + H2O [cytosol] + Magnesium [extracellular space] -> ADP [cytosol] + H+ [cytosol] + Magnesium [cytosol] + Phosphate [cytosol]. Magnesium transport via ABC system (EC 3.6.3.2), encoded by WP_092092837.1.
- Magnesium [extracellular space] -> Magnesium [cytosol]. Magnesium transport in/out via permease (no H+), encoded by WP_092092285.1.
- ATP [cytosol] + H2O [cytosol] + Mn2+ [extracellular space] -> ADP [cytosol] + H+ [cytosol] + Mn2+ [cytosol] + Phosphate [cytosol]. Manganese transport via ABC system (EC 3.6.3.35), encoded by WP_047391965.1 and WP_047391968.1 and WP_092092593.1 and WP_092092617.1.
- Phosphoenolpyruvate [cytosol] + D-Mannitol [extracellular space] -> D-Mannitol 1-phosphate [cytosol] + Pyruvate [cytosol]. Mannitol transport via PEP:Pyr PTS, encoded by WP_047390049.1 and WP_092091013.1 and WP_092091976.1.
- H+ [extracellular space] + Mn2+ [extracellular space] -> H+ [cytosol] + Mn2+ [cytosol]. Manganese transport in via proton symport, encoded by WP_092092601.1.
- Sodium [cytosol] + 2 H+ [extracellular space] -> 2 H+ [cytosol] + Sodium [extracellular space]. Sodium proton antiporter (H:NA is 2), encoded by WP_092091127.1 and WP_092092859.1.
- ATP [cytosol] + H2O [cytosol] + Nickel [extracellular space] -> ADP [cytosol] + H+ [cytosol] + Nickel [cytosol] + Phosphate [cytosol]. Nickel transport via ABC system (EC 3.6.3.24), no gene assigned.
- H+ [periplasm] + Undecaprenyl diphosphate galactose-rhamnose-mannose-abequose-acetyl [cytosol] -> H+ [cytosol] + Undecaprenyl diphosphate galactose-rhamnose-mannose-abequose-acetyl [periplasm]. O-antigen unit (O5) translocase, no gene assigned.
- Undecaprenyl diphosphate galactose-rhamnose-mannose-abequose-acetyl [periplasm] -> Undecaprenyl diphosphate galactose-rhamnose-mannose-abequose-acetyl [extracellular space]. O-antigen unit (O5) translocase, no gene assigned.
- H+ [periplasm] + Octadecanoate (n-C18:0) [periplasm] -> H+ [cytosol] + Octadecanoate (n-C18:0) [cytosol]. Octadecanoate transport via proton symport, no gene assigned.
- H+ [periplasm] + Octadecenoate (n-C18:1) [periplasm] -> H+ [cytosol] + Octadecenoate (n-C18:1) [cytosol]. Octadecenoate transport via proton symport, no gene assigned.
- Phthiocerol dimycocerosate A (Mtb) [cytosol] -> Phthiocerol dimycocerosate A (Mtb) [extracellular space]. Pdima translocase, no gene assigned.
- H+ [extracellular space] + L-Phenylalanine [extracellular space] <-> H+ [cytosol] + L-Phenylalanine [cytosol]. L phenylalanine reversible transport via proton symport, no gene assigned.
- ATP [cytosol] + H2O [cytosol] + Phosphate [extracellular space] -> ADP [cytosol] + H+ [cytosol] + 2 Phosphate [cytosol]. Phosphate transport via ABC system (EC 3.6.3.27), encoded by WP_092091611.1 or (WP_047390716.1 and WP_047390717.1 and WP_092091607.1 and WP_092091609.1 and WP_092091611.1).
- 3 Sodium [extracellular space] + Phosphate [extracellular space] -> 3 Sodium [cytosol] + Phosphate [cytosol]. Phosphate transport in/out via three Na+ symporter, encoded by WP_092093626.1.
- ATP [cytosol] + H2O [cytosol] + L-Proline [extracellular space] -> ADP [cytosol] + H+ [cytosol] + Phosphate [cytosol] + L-Proline [cytosol]. L-proline transport via ABC system, encoded by (WP_047390594.1 and WP_047390623.1) or (WP_047390952.1 and WP_047390958.1 and WP_092092963.1).
- H+ [extracellular space] + Raffinose [extracellular space] -> H+ [cytosol] + Raffinose [cytosol]. Raffinose transport in via proton symport, no gene assigned.
- H+ [extracellular space] + Riboflavin [extracellular space] -> H+ [cytosol] + Riboflavin [cytosol]. Riboflavin transport in via proton symport, encoded by WP_092092483.1.
- Phosphoenolpyruvate [cytosol] + Salicin [extracellular space] -> Pyruvate [cytosol] + Salicin 6-phosphate [cytosol]. Salicin transport via PEP:Pyr PTS, encoded by WP_047390049.1 and WP_092091088.1 and WP_092091976.1.
- H+ [extracellular space] + Sulfate [extracellular space] -> H+ [cytosol] + Sulfate [cytosol]. Sulfate transport in via proton symport, encoded by WP_081981973.1.
- ATP [cytosol] + H2O [cytosol] + Spermidine [extracellular space] -> ADP [cytosol] + H+ [cytosol] + Phosphate [cytosol] + Spermidine [cytosol]. Spermidine transport via ABC system (EC 3.6.3.31), encoded by WP_047390252.1 and WP_092091066.1 and WP_092091067.1 and WP_092091069.1.
- Sulfur [extracellular space] <-> Sulfur [cytosol]. Sulfur diffusion, spontaneous (no gene).
- Phosphoenolpyruvate [cytosol] + Sucrose [extracellular space] -> Pyruvate [cytosol] + Sucrose 6-phosphate [cytosol]. Sucrose transport via PEP:Pyr PTS, encoded by WP_047390049.1 and WP_092090816.1 and WP_092091976.1.
- H+ [extracellular space] + Thymidine [extracellular space] -> H+ [cytosol] + Thymidine [cytosol]. Thymidine transport in via proton symport, encoded by WP_092090767.1.
- Phosphoenolpyruvate [cytosol] + Trehalose [extracellular space] -> Pyruvate [cytosol] + Alpha,alpha'-Trehalose 6-phosphate [cytosol]. Trehalose transport via PEP:Pyr PTS (EC 2.7.1.69), encoded by WP_047390049.1 and WP_092091703.1 and WP_092091976.1.
- H+ [extracellular space] + L-Tryptophan [extracellular space] <-> H+ [cytosol] + L-Tryptophan [cytosol]. L tryptophan reversible transport via proton symport, no gene assigned.
- H+ [extracellular space] + L-Tyrosine [extracellular space] <-> H+ [cytosol] + L-Tyrosine [cytosol]. L tyrosine reversible transport via proton symport, no gene assigned.
- H+ [extracellular space] + Uracil [extracellular space] -> H+ [cytosol] + Uracil [cytosol]. Uracil transport in via proton symport, encoded by WP_092093734.1.
- H+ [extracellular space] + Urate [extracellular space] <-> H+ [cytosol] + Urate [cytosol]. Urate permease, encoded by WP_092090957.1.
- H+ [extracellular space] + L-Valine [extracellular space] <-> H+ [cytosol] + L-Valine [cytosol]. L valine reversible transport via proton symport, encoded by WP_092091025.1.
- H+ [extracellular space] + Xanthine [extracellular space] -> H+ [cytosol] + Xanthine [cytosol]. Xanthine transport in via proton symport, encoded by WP_092090736.1 or WP_092090957.1.
- ATP [cytosol] + H2O [cytosol] + Zinc [extracellular space] -> ADP [cytosol] + H+ [cytosol] + Phosphate [cytosol] + Zinc [cytosol]. Zinc transport via ABC system (EC 3.6.3.5), encoded by WP_047389974.1 and WP_092092886.1 and WP_092092889.1.
- Formate [extracellular space] + H+ [extracellular space] -> Formate [cytosol] + H+ [cytosol]. Formate transport in via proton symport, encoded by WP_092092960.1.
- Formate [cytosol] + H+ [extracellular space] -> H+ [cytosol] + Formate [extracellular space]. Formate transport out via proton antiport, encoded by WP_092092960.1.
- H+ [extracellular space] + Nitrite [extracellular space] <-> H+ [cytosol] + Nitrite [cytosol]. Nitrite transport in via proton symport, reversible, encoded by WP_092092960.1.
- Nitrite [cytosol] + H+ [extracellular space] -> H+ [cytosol] + Nitrite [extracellular space]. Nitrite transport out via proton antiport, encoded by WP_092092960.1.
- ATP [cytosol] + H2O [cytosol] + D-Ribose [extracellular space] -> ADP [cytosol] + H+ [cytosol] + Phosphate [cytosol] + D-Ribose [cytosol]. D-ribose transport via ABC system (EC 3.6.3.17), encoded by WP_092090933.1 and WP_092090936.1 and WP_092090938.1 and WP_092090940.1.
- ATP [cytosol] + H2O [cytosol] + D-Ribose [cytosol] -> ADP [cytosol] + H+ [cytosol] + Phosphate [cytosol] + D-Ribose [extracellular space]. D ribose transport out via ABC system, encoded by WP_092090933.1 and WP_092090936.1 and WP_092090938.1 and WP_092090940.1.